One subsystem of EMBL GEMs Ignavigranum ruoffiae DSM 15695, a genome-scale metabolic model of Ignavigranum ruoffiae DSM 15695: 36 reactions and 8 genes.
The model file names no subsystems; reactions are grouped by the subsystem or pathway that their identifiers have in BiGG, VMH, KEGG or MetaCyc, so a group may be only a fragment of its pathway.

1. Acetyl-CoA C-acyltransferase (decanoyl-CoA) (r), EC 2.3.1.9
   3-Oxododecanoyl-CoA + CoA => Acetyl-CoA + Decanoyl-CoA (n-C10:0CoA)  (cytosol)
   Genes: WP_092571545.1

2. Acetyl-CoA C-acetyltransferase, EC 2.3.1.9
   2 Acetyl-CoA <=> Acetoacetyl-CoA + CoA  (cytosol)
   Genes: WP_092571345.1 or WP_092571545.1 or WP_092571940.1

3. 3-hydroxyacyl-CoA dehydrogenase (acetoacetyl-CoA), EC 1.1.1.35
   Acetoacetyl-CoA + H+ + NADH <=> (S)-3-Hydroxybutanoyl-CoA + NAD+  (cytosol)
   Genes: WP_092571347.1 or WP_092571547.1 or WP_092572110.1

4. 3-hydroxyacyl-CoA dehydratase (3-hydroxybutanoyl-CoA), EC 4.2.1.55
   (S)-3-Hydroxybutanoyl-CoA <=> Crotonoyl-CoA + H2O  (cytosol)
   Genes: WP_092571349.1 or WP_092571542.1 or WP_092571547.1

5. Acetyl-CoA C-acyltransferase (butanoyl-CoA) (r), EC 2.3.1.9
   Acetyl-CoA + Butanoyl-CoA <=> 3-Oxohexanoyl-CoA + CoA  (cytosol)
   Genes: WP_092571345.1 or WP_092571545.1

6. 3-hydroxyacyl-CoA dehydrogenase (3-oxohexanoyl-CoA), EC 1.1.1.35
   3-Oxohexanoyl-CoA + H+ + NADH <=> (S)-3-Hydroxyhexanoyl-CoA + NAD+  (cytosol)
   Genes: WP_092571347.1 or WP_092571547.1 or WP_092572110.1

7. 3-hydroxyacyl-CoA dehydratase (3-hydroxyhexanoyl-CoA), EC 4.2.1.74
   (S)-3-Hydroxyhexanoyl-CoA <=> H2O + Trans-Hex-2-enoyl-CoA  (cytosol)
   Genes: WP_092571349.1 or WP_092571542.1 or WP_092571547.1

8. Acyl-CoA dehydrogenase (hexanoyl-CoA), EC 1.3.99.3
   FAD + Hexanoyl-CoA (n-C6:0CoA) <=> FADH2 + Trans-Hex-2-enoyl-CoA  (cytosol)

9. 3-hydroxyacyl-CoA dehydrogenase (3-oxohexanoyl-CoA), EC 1.1.1.35
   (S)-3-Hydroxyhexanoyl-CoA + NAD+ => 3-Oxohexanoyl-CoA + H+ + NADH  (cytosol)

10. Acetyl-CoA C-acyltransferase (hexanoyl-CoA) (r), EC 2.3.1.9
   Acetyl-CoA + Hexanoyl-CoA (n-C6:0CoA) <=> 3-Oxooctanoyl-CoA + CoA  (cytosol)
   Genes: WP_092571545.1

11. 3-hydroxyacyl-CoA dehydrogenase (3-oxooctanoyl-CoA), EC 1.1.1.35
   3-Oxooctanoyl-CoA + H+ + NADH <=> (S)-3-Hydroxyoctanoyl-CoA + NAD+  (cytosol)
   Genes: WP_092571347.1 or WP_092571547.1 or WP_092572110.1

12. 3-hydroxyacyl-CoA dehydratase (3-hydroxyoctanoyl-CoA), EC 4.2.1.74
   (S)-3-Hydroxyoctanoyl-CoA <=> H2O + Trans-Oct-2-enoyl-CoA  (cytosol)
   Genes: WP_092571349.1 or WP_092571542.1 or WP_092571547.1

13. Acyl-CoA dehydrogenase (octanoyl-CoA), EC 1.3.99.3
   FAD + Octanoyl-CoA (n-C8:0CoA) <=> FADH2 + Trans-Oct-2-enoyl-CoA  (cytosol)

14. Acetyl-CoA C-acyltransferase (octanoyl-CoA) (r), EC 2.3.1.9
   Acetyl-CoA + Octanoyl-CoA (n-C8:0CoA) <=> 3-Oxodecanoyl-CoA + CoA  (cytosol)
   Genes: WP_092571545.1

15. 3-hydroxyacyl-CoA dehydrogenase (3-oxodecanoyl-CoA), EC 1.1.1.35
   3-Oxodecanoyl-CoA + H+ + NADH <=> (S)-3-Hydroxydecanoyl-CoA + NAD+  (cytosol)
   Genes: WP_092571347.1 or WP_092571547.1 or WP_092572110.1

16. 3-hydroxyacyl-CoA dehydratase (3-hydroxydecanoyl-CoA), EC 4.2.1.74
   (S)-3-Hydroxydecanoyl-CoA <=> Trans-Dec-2-enoyl-CoA + H2O  (cytosol)
   Genes: WP_092571349.1 or WP_092571542.1 or WP_092571547.1

17. Acyl-CoA dehydrogenase (decanoyl-CoA), EC 1.3.99.3
   Decanoyl-CoA (n-C10:0CoA) + FAD <=> Trans-Dec-2-enoyl-CoA + FADH2  (cytosol)

18. Acetyl-CoA C-acyltransferase (dodecanoyl-CoA) (r), EC 2.3.1.9
   Acetyl-CoA + Dodecanoyl-CoA (n-C12:0CoA) <=> 3-Oxotetradecanoyl-CoA + CoA  (cytosol)
   Genes: WP_092571545.1

19. 3-hydroxyacyl-CoA dehydrogenase (3-oxotetradecanoyl-CoA), EC 1.1.1.35
   3-Oxotetradecanoyl-CoA + H+ + NADH <=> (S)-3-Hydroxytetradecanoyl-CoA + NAD+  (cytosol)
   Genes: WP_092571347.1 or WP_092571547.1 or WP_092572110.1

20. 3-hydroxyacyl-CoA dehydratase (3-hydroxytetradecanoyl-CoA), EC 4.2.1.74
   (S)-3-Hydroxytetradecanoyl-CoA <=> H2O + Trans-Tetradec-2-enoyl-CoA  (cytosol)
   Genes: WP_092571349.1 or WP_092571542.1 or WP_092571547.1

21. 3-cis-2-trans-enoyl-CoA isomerase, EC 5.3.3.8
   Tetradecenoyl-CoA (n-C14:1CoA) <=> Trans-Tetradec-2-enoyl-CoA  (cytosol)
   Genes: WP_092571349.1 or WP_092571542.1

22. Acetyl-CoA C-acyltransferase (tetradecanoyl-CoA) (r), EC 2.3.1.9
   Acetyl-CoA + Tetradecanoyl-CoA (n-C14:0CoA) <=> 3-Oxohexadecanoyl-CoA + CoA  (cytosol)
   Genes: WP_092571545.1

23. 3-hydroxyacyl-CoA dehydrogenase (3-oxohexadecanoyl-CoA), EC 1.1.1.35
   3-Oxohexadecanoyl-CoA + H+ + NADH <=> (S)-3-Hydroxyhexadecanoyl-CoA + NAD+  (cytosol)
   Genes: WP_092571347.1 or WP_092571547.1 or WP_092572110.1

24. 3-hydroxyacyl-CoA dehydratase (3-hydroxyhexadecanoyl-CoA), EC 4.2.1.74
   (S)-3-Hydroxyhexadecanoyl-CoA <=> H2O + Trans-Hexadec-2-enoyl-CoA  (cytosol)
   Genes: WP_092571349.1 or WP_092571542.1 or WP_092571547.1

25. 3-cis-2-trans-enoyl-CoA isomerase, EC 5.3.3.8
   Hexadecenoyl-CoA (n-C16:1CoA) <=> Trans-Hexadec-2-enoyl-CoA  (cytosol)
   Genes: WP_092571349.1 or WP_092571542.1

26. Acetyl-CoA acyltransferase (hexadecanoyl-CoA), (r)
   3-Oxooctadecanoyl-CoA + CoA <=> Acetyl-CoA + Palmitoyl-CoA (n-C16:0CoA)  (cytosol)

27. Acetyl-CoA carboxylase, EC 6.4.1.2
   Acetyl-CoA + ATP + Bicarbonate => ADP + H+ + Malonyl-CoA + Phosphate  (cytosol)

28. Malonyl-CoA-ACP transacylase, EC 2.3.1.86
   Acyl carrier protein + Malonyl-CoA <=> CoA + Malonyl-[acyl-carrier protein]  (cytosol)

29. Beta-ketoacyl-ACP synthase (2), EC 2.3.1.180
   Acetyl-CoA + H+ + Malonyl-[acyl-carrier protein] => Acetoacetyl-ACP + CO2 + CoA  (cytosol)

30. Acyl-CoA dehydrogenase (dodecanoyl-CoA), EC 1.3.99.3
   Dodecanoyl-CoA (n-C12:0CoA) + FAD => Trans-Dodec-2-enoyl-CoA + FADH2  (cytosol)

31. 3-hydroxyacyl-CoA dehydratase (3-hydroxydodecanoyl-CoA), EC 4.2.1.74
   (S)-3-Hydroxydodecanoyl-CoA <=> Trans-Dodec-2-enoyl-CoA + H2O  (cytosol)
   Genes: WP_092571349.1 or WP_092571542.1 or WP_092571547.1

32. 3-cis-2-trans-enoyl-CoA isomerase, EC 5.3.3.8
   Octadecenoyl-CoA (n-C18:1CoA) <=> Trans-Octadec-2-enoyl-CoA  (cytosol)
   Genes: WP_092571349.1 or WP_092571542.1

33. 3-hydroxyacyl-CoA dehydratase (3-hydroxyoctadecanoyl-CoA), EC 4.2.1.134
   (S)-3-Hydroxyoctadecanoyl-CoA <=> H2O + Trans-Octadec-2-enoyl-CoA  (cytosol)
   Genes: WP_092571349.1 or WP_092571542.1

34. 3-hydroxyacyl-CoA dehydrogenase (3-oxododecanoyl-CoA), EC 1.1.1.35
   3-Oxododecanoyl-CoA + H+ + NADH <=> (S)-3-Hydroxydodecanoyl-CoA + NAD+  (cytosol)
   Genes: WP_092571347.1 or WP_092571547.1 or WP_092572110.1

35. 3-hydroxyacyl-CoA dehydrogenase (3-oxooctadecanoyl-CoA), peroxisomal, EC 1.1.1.35
   3-Oxooctadecanoyl-CoA + H+ + NADH <=> (S)-3-Hydroxyoctadecanoyl-CoA + NAD+  (cytosol)
   Genes: WP_092571347.1 or WP_092572110.1

36. 3-hydroxyacyl-CoA dehydrogenase (3-oxooctadecanoyl-CoA), EC 1.1.1.35
   (S)-3-Hydroxyoctadecanoyl-CoA + NAD+ => 3-Oxooctadecanoyl-CoA + H+ + NADH  (cytosol)

Subsystem: Membrane Lipid Metabolism